Organism: Brachypodium distachyon
Source: MapMan bin assignment (PLAZA 5.0)

Genes assigned to this bin (2):
- LOC100827673 (protein disulfide isomerase-like 2-2)
- LOC100838474 (protein disulfide isomerase-like 2-1)

MapMan bin: Protein modification > cysteine disulfide formation > endoplasmic reticulum > protein disulfide isomerase (PDI-S)
Identifier: 18.12.1.6
Parent bin: Protein modification > cysteine disulfide formation > endoplasmic reticulum
